# Protein biosynthesis > translation initiation > Pre-Initiation Complex (PIC) module > eIF3 mRNA-to-PIC binding complex > component eIF3j

Organism: Lupinus albus
Source: MapMan bin assignment (PLAZA 5.0)

Genes assigned to this bin (3):
- Lalb_Chr24g0398531
- Lalb_Chr14g0370291
- Lalb_Chr22g0353931

Identifier: 17.4.1.3.10
Parent bin: Protein biosynthesis > translation initiation > Pre-Initiation Complex (PIC) module > eIF3 mRNA-to-PIC binding complex
